Hydrogen sulfide biosynthesis in Amphritea balenae

Class: Sulfur metabolism. Proteins placed by automatic annotation (unreviewed entries).

Sub-pathway: sulfite from sulfate
Step 1 of 3: sulfate adenylyltransferase (EC 2.7.7.4). Genes: cysN (EHS89_07400, A0A3P1SS77), cysD (EHS89_07395, A0A3P1SSD1), cysD (EHS89_08170, A0A3P1SSR0)
  sulfate + ATP + H(+) = adenosine 5'-phosphosulfate + diphosphate [RHEA:18133]
Step 1 of 3: sulfate adenylyltransferase (EC 2.7.7.4); adenylyl-sulfate kinase (EC 2.7.1.25). Genes: cysN (EHS89_08175, A0A3P1SSK9)
  sulfate + ATP + H(+) = adenosine 5'-phosphosulfate + diphosphate [RHEA:18133]
  adenosine 5'-phosphosulfate + ATP = 3'-phosphoadenylyl sulfate + ADP + H(+) [RHEA:24152]
